Lysine biosynthesis - Microbacterium oxydans
KEGG pathway moy00300
Organism: Microbacterium oxydans (Prokaryotes > Bacteria > Actinomycetota > Microbacterium)
Projected from a reference pathway through KEGG orthologs, so not all of it need apply to this organism.
Class: Metabolism > Amino acid metabolism

Lysine biosynthesis, succinyl-DAP pathway, aspartate => lysine (module M00016, complete in this genome)
Step 1: L-Aspartate => 4-Phospho-L-aspartate. ATP + L-Aspartate <=> ADP + 4-Phospho-L-aspartate (R00480, EC 2.7.2.4). Catalysed by aspartate kinase: ask (CVS54_02878).
Step 2: 4-Phospho-L-aspartate => L-Aspartate 4-semialdehyde. L-Aspartate 4-semialdehyde + Orthophosphate + NADP+ <=> 4-Phospho-L-aspartate + NADPH + H+ (R02291, EC 1.2.1.11). Catalysed by aspartate-semialdehyde dehydrogenase: asd (CVS54_02877).
Step 3: L-Aspartate 4-semialdehyde => (2S,4S)-4-Hydroxy-2,3,4,5-tetrahydrodipicolinate. L-Aspartate 4-semialdehyde + Pyruvate <=> (2S,4S)-4-Hydroxy-2,3,4,5-tetrahydrodipicolinate + H2O (R10147, EC 4.3.3.7). Catalysed by 4-hydroxy-tetrahydrodipicolinate synthase: dapA_1 (CVS54_02135), dapA_2 (CVS54_03640).
Step 4: (2S,4S)-4-Hydroxy-2,3,4,5-tetrahydrodipicolinate => 2,3,4,5-Tetrahydrodipicolinate. 2,3,4,5-Tetrahydrodipicolinate + NAD+ + H2O <=> (2S,4S)-4-Hydroxy-2,3,4,5-tetrahydrodipicolinate + NADH + H+ (R04198, EC 1.17.1.8). Catalysed by 4-hydroxy-tetrahydrodipicolinate reductase: dapB (CVS54_02145). Alternatively: 2,3,4,5-Tetrahydrodipicolinate + NADP+ + H2O <=> (2S,4S)-4-Hydroxy-2,3,4,5-tetrahydrodipicolinate + NADPH + H+ (R04199, EC 1.17.1.8). Catalysed by 4-hydroxy-tetrahydrodipicolinate reductase: dapB.
Step 5: 2,3,4,5-Tetrahydrodipicolinate => N-Succinyl-2-L-amino-6-oxoheptanedioate. Succinyl-CoA + 2,3,4,5-Tetrahydrodipicolinate + H2O <=> CoA + N-Succinyl-2-L-amino-6-oxoheptanedioate (R04365, EC 2.3.1.117). Catalysed by 2,3,4,5-tetrahydropyridine-2,6-dicarboxylate N-succinyltransferase: dapD (CVS54_02457).
Step 6: N-Succinyl-2-L-amino-6-oxoheptanedioate <=> N-Succinyl-LL-2,6-diaminoheptanedioate. N-Succinyl-LL-2,6-diaminoheptanedioate + 2-Oxoglutarate <=> N-Succinyl-2-L-amino-6-oxoheptanedioate + L-Glutamate (R04475, EC 2.6.1.17). Catalysed by acetylornithine/N-succinyldiaminopimelate aminotransferase: argD (CVS54_01344); N-succinyldiaminopimelate aminotransferase: dapC (CVS54_02425).
Step 7: N-Succinyl-LL-2,6-diaminoheptanedioate => LL-2,6-Diaminoheptanedioate. N-Succinyl-LL-2,6-diaminoheptanedioate + H2O <=> Succinate + LL-2,6-Diaminoheptanedioate (R02734, EC 3.5.1.18). Catalysed by succinyl-diaminopimelate desuccinylase: dapE_3 (CVS54_02456).
Step 8: LL-2,6-Diaminoheptanedioate <=> meso-2,6-Diaminoheptanedioate (R02735, EC 5.1.1.7). Catalysed by diaminopimelate epimerase: dapF (CVS54_02123).
Step 9: meso-2,6-Diaminoheptanedioate => L-Lysine. meso-2,6-Diaminoheptanedioate <=> L-Lysine + CO2 (R00451, EC 4.1.1.20). Catalysed by diaminopimelate decarboxylase: lysA (CVS54_02250).

Further reactions
  meso-2,6-Diaminoheptanedioate => UDP-N-acetylmuramoyl-L-alanyl-gamma-D-glutamyl-meso-2,6-diaminopimelate. ATP + UDP-N-acetylmuramoyl-L-alanyl-D-glutamate + meso-2,6-Diaminoheptanedioate <=> ADP + Orthophosphate + UDP-N-acetylmuramoyl-L-alanyl-gamma-D-glutamyl-meso-2,6-diaminopimelate (R02788, EC 6.3.2.13). Catalysed by UDP-N-acetylmuramoyl-L-alanyl-D-glutamate--2,6-diaminopimelate ligase: murE (CVS54_02218).
  UDP-N-acetylmuramoyl-L-alanyl-gamma-D-glutamyl-meso-2,6-diaminopimelate => UDP-N-acetylmuramoyl-L-alanyl-D-glutamyl-6-carboxy-L-lysyl-D-alanyl-D-alanine. ATP + UDP-N-acetylmuramoyl-L-alanyl-gamma-D-glutamyl-meso-2,6-diaminopimelate + D-Alanyl-D-alanine <=> ADP + Orthophosphate + UDP-N-acetylmuramoyl-L-alanyl-D-glutamyl-6-carboxy-L-lysyl-D-alanyl-D-alanine (R04617, EC 6.3.2.10). Catalysed by UDP-N-acetylmuramoyl-tripeptide--D-alanyl-D-alanine ligase: murF (CVS54_01484).
  L-Homoserine <=> L-Aspartate 4-semialdehyde. L-Homoserine + NAD+ <=> L-Aspartate 4-semialdehyde + NADH + H+ (R01773, EC 1.1.1.3). Catalysed by homoserine dehydrogenase: hom (CVS54_02249).
  L-Homoserine <=> L-Aspartate 4-semialdehyde. L-Homoserine + NADP+ <=> L-Aspartate 4-semialdehyde + NADPH + H+ (R01775, EC 1.1.1.3). Catalysed by homoserine dehydrogenase: hom.

Modules complete in this genome
  Lysine biosynthesis, succinyl-DAP pathway, aspartate => lysine (M00016)
